Pyridoxal phosphate biosynthesis in Ammonifex degensii KC4

Genome GCF_000024605.1 (Clostridia); 3 of 8 orthologous groups present.

- dxs, Deoxyxylulose-5-phosphate synthase (COG1154; EC 2.2.1.7): ADEG_RS07060 (WP_015739377.1, 629 aa)
  D-glyceraldehyde 3-phosphate + pyruvate + H(+) = 1-deoxy-D-xylulose 5-phosphate + CO2
- SNZ1, Pyridoxal 5'-phosphate synthase subunit PdxS (COG0214; EC 4.3.3.6): ADEG_RS00035 (WP_012818164.1, 293 aa)
  aldehydo-D-ribose 5-phosphate + D-glyceraldehyde 3-phosphate + L-glutamine = pyridoxal 5'-phosphate + L-glutamate + phosphate + 3 H2O + H(+)
- SNZ2, Pyridoxal 5'-phosphate synthase subunit PdxT (glutamine amidotransferase) (COG0311; EC 4.3.3.6): ADEG_RS00040 (WP_041458904.1, 190 aa)
  aldehydo-D-ribose 5-phosphate + D-glyceraldehyde 3-phosphate + L-glutamine = pyridoxal 5'-phosphate + L-glutamate + phosphate + 3 H2O + H(+)
Not found in this genome: PdxB (COG1052), pdxA (COG1995), pdxJ (COG0854), pdxK (COG2240), pdxH (COG0259)
